Organism: Hymenobacter persicinus. Proteins placed by automatic annotation (unreviewed entries).

Sub-pathway: IMP from hypoxanthine
Step 1 of 1: hypoxanthine phosphoribosyltransferase (EC 2.4.2.8). Genes: hpt (EWM57_19615, A0A4V1ZA90)
  GMP + diphosphate = guanine + 5-phospho-alpha-D-ribose 1-diphosphate [RHEA:25424]
  IMP + diphosphate = hypoxanthine + 5-phospho-alpha-D-ribose 1-diphosphate [RHEA:17973]

Pathway: IMP biosynthesis via salvage pathway (purine metabolism) in Hymenobacter persicinus.
